Organism: Cucumis sativus
Source: MapMan bin assignment (MapMan store resource 536)

Genes assigned to this bin (2):
- csav3_4g037980
- csav3_4g006340

MapMan bin: Protein biosynthesis > organelle machinery > translation initiation > initiation factor (IF-2)
Identifier: 17.6.3.3
Parent bin: Protein biosynthesis > organelle machinery > translation initiation
